A KEGG organism pathway
Organism: Jiella pelagia (Prokaryotes > Bacteria > Alphaproteobacteria > Jiella)
Projected from a reference pathway through KEGG orthologs, so not all of it need apply to this organism.

Reaction sequence 1
(1) Octanoyl-[acp] => [Lipoyl-carrier protein E2]-N6-octanoyl-L-lysine. Octanoyl-[acp] + Lipoyl-carrier protein E2 <=> [Lipoyl-carrier protein E2]-N6-octanoyl-L-lysine + Acyl-carrier protein (R12427, EC 2.3.1.181). Catalysed by lipoyl(octanoyl) transferase: lipB (OH818_27170).
(2) [Lipoyl-carrier protein E2]-N6-octanoyl-L-lysine => Enzyme N6-(dihydrolipoyl)lysine. [Lipoyl-carrier protein E2]-N6-octanoyl-L-lysine + [Fe-S] cluster scaffold protein carrying a [4Fe-4S]2+ cluster + 2 S-Adenosyl-L-methionine + 2 Reduced [2Fe-2S] ferredoxin + 8 H+ <=> Enzyme N6-(dihydrolipoyl)lysine + [Fe-S] cluster scaffold protein + 2 Hydrogen sulfide + 4 Fe2+ + 2 L-Methionine + 2 5'-Deoxyadenosine + 2 Oxidized [2Fe-2S] ferredoxin (R12423, EC 2.8.1.8). Catalysed by lipoyl synthase: lipA (OH818_25890).
(3) From the substrate of step 1: Octanoyl-[acp] => [Glycine cleavage system H]-N6-octanoyl-L-lysine. Octanoyl-[acp] + Glycine cleavage system H <=> [Glycine cleavage system H]-N6-octanoyl-L-lysine + Acyl-carrier protein (R12428, EC 2.3.1.181). Catalysed by lipoyl(octanoyl) transferase: lipB.
(4) [Glycine cleavage system H]-N6-octanoyl-L-lysine => Dihydrolipoylprotein. [Glycine cleavage system H]-N6-octanoyl-L-lysine + [Fe-S] cluster scaffold protein carrying a [4Fe-4S]2+ cluster + 2 S-Adenosyl-L-methionine + 2 Reduced [2Fe-2S] ferredoxin + 8 H+ <=> Dihydrolipoylprotein + [Fe-S] cluster scaffold protein + 2 Hydrogen sulfide + 4 Fe2+ + 2 L-Methionine + 2 5'-Deoxyadenosine + 2 Oxidized [2Fe-2S] ferredoxin (R12424, EC 2.8.1.8). Catalysed by lipoyl synthase: lipA.

Reaction sequence 2 (genes listed for only part of it)
(1) Glycine + Lipoylprotein => [Protein]-S8-aminomethyldihydrolipoyllysine + CO2. Reaction R03425. No gene is listed for this step.
(2) [Protein]-S8-aminomethyldihydrolipoyllysine + Tetrahydrofolate <=> Dihydrolipoylprotein + 5,10-Methylenetetrahydrofolate + Ammonia (R04125, EC 2.1.2.10). Catalysed by glycine cleavage system T protein (aminomethyltransferase): OH818_23800.
(3) Dihydrolipoylprotein <=> Lipoylprotein. Dihydrolipoylprotein + NAD+ <=> Lipoylprotein + NADH + H+ (R03815, EC 1.8.1.4). Catalysed by dihydrolipoyl dehydrogenase: lpdA (OH818_04330).
(4) From the substrate of step 2: Glycine + Tetrahydrofolate => Ammonia + 5,10-Methylenetetrahydrofolate. Glycine + Tetrahydrofolate + NAD+ <=> 5,10-Methylenetetrahydrofolate + Ammonia + CO2 + NADH + H+ (R01221, EC 1.4.1.27). Catalysed by dihydrolipoyl dehydrogenase: lpdA; glycine cleavage system T protein (aminomethyltransferase): OH818_23800.

Further reactions
  Pyruvate + Thiamin diphosphate => 2-(alpha-Hydroxyethyl)thiamine diphosphate. Pyruvate + Thiamin diphosphate <=> 2-(alpha-Hydroxyethyl)thiamine diphosphate + CO2 (R00014, EC 1.2.4.1). Catalysed by pyruvate dehydrogenase E1 component subunit beta: OH818_25850.
  2-(alpha-Hydroxyethyl)thiamine diphosphate + Enzyme N6-(lipoyl)lysine <=> [Dihydrolipoyllysine-residue acetyltransferase] S-acetyldihydrolipoyllysine + Thiamin diphosphate (R03270, EC 1.2.4.1). Catalysed by pyruvate dehydrogenase E1 component subunit beta: OH818_25850.
  Enzyme N6-(dihydrolipoyl)lysine <=> Enzyme N6-(lipoyl)lysine. Enzyme N6-(dihydrolipoyl)lysine + NAD+ <=> Enzyme N6-(lipoyl)lysine + NADH + H+ (R07618, EC 1.8.1.4). Catalysed by dihydrolipoyl dehydrogenase: lpdA.
  Links Enzyme N6-(dihydrolipoyl)lysine + 2-Methylpropanoyl-CoA and [Dihydrolipoyllysine-residue (2-methylpropanoyl)transferase] S-(2-methylpropanoyl)dihydrolipoyllysine. 2-Methylpropanoyl-CoA + Enzyme N6-(dihydrolipoyl)lysine <=> CoA + [Dihydrolipoyllysine-residue (2-methylpropanoyl)transferase] S-(2-methylpropanoyl)dihydrolipoyllysine (R02662, EC 2.3.1.168). Catalysed by 2-oxoisovalerate dehydrogenase E2 component (dihydrolipoyl transacylase): OH818_04325.
  Links Enzyme N6-(dihydrolipoyl)lysine + (S)-2-Methylbutanoyl-CoA and [Dihydrolipoyllysine-residue (2-methylpropanoyl)transferase] S-(2-methylbutanoyl)dihydrolipoyllysine. (S)-2-Methylbutanoyl-CoA + Enzyme N6-(dihydrolipoyl)lysine <=> CoA + [Dihydrolipoyllysine-residue (2-methylpropanoyl)transferase] S-(2-methylbutanoyl)dihydrolipoyllysine (R03174, EC 2.3.1.168). Catalysed by 2-oxoisovalerate dehydrogenase E2 component (dihydrolipoyl transacylase): OH818_04325.
  Links Enzyme N6-(dihydrolipoyl)lysine + 3-Methylbutanoyl-CoA and [Dihydrolipoyllysine-residue (2-methylpropanoyl)transferase] S-(3-methylbutanoyl)dihydrolipoyllysine. 3-Methylbutanoyl-CoA + Enzyme N6-(dihydrolipoyl)lysine <=> CoA + [Dihydrolipoyllysine-residue (2-methylpropanoyl)transferase] S-(3-methylbutanoyl)dihydrolipoyllysine (R04097, EC 2.3.1.168). Catalysed by 2-oxoisovalerate dehydrogenase E2 component (dihydrolipoyl transacylase): OH818_04325.
  Links Thiamin diphosphate + 3-Methyl-2-oxobutanoic acid and 2-Methyl-1-hydroxypropyl-ThPP. 3-Methyl-2-oxobutanoic acid + Thiamin diphosphate <=> 2-Methyl-1-hydroxypropyl-ThPP + CO2 (R07599, EC 1.2.4.4). Catalysed by 2-oxoisovalerate dehydrogenase E1 component subunit alpha: OH818_04315.
  Links 2-Methyl-1-hydroxypropyl-ThPP + Enzyme N6-(lipoyl)lysine and Thiamin diphosphate + [Dihydrolipoyllysine-residue (2-methylpropanoyl)transferase] S-(2-methylpropanoyl)dihydrolipoyllysine. 2-Methyl-1-hydroxypropyl-ThPP + Enzyme N6-(lipoyl)lysine <=> [Dihydrolipoyllysine-residue (2-methylpropanoyl)transferase] S-(2-methylpropanoyl)dihydrolipoyllysine + Thiamin diphosphate (R07600, EC 1.2.4.4). Catalysed by 2-oxoisovalerate dehydrogenase E1 component subunit alpha: OH818_04315.
  Links Thiamin diphosphate + 4-Methyl-2-oxopentanoate and 3-Methyl-1-hydroxybutyl-ThPP. 4-Methyl-2-oxopentanoate + Thiamin diphosphate <=> 3-Methyl-1-hydroxybutyl-ThPP + CO2 (R07601, EC 1.2.4.4). Catalysed by 2-oxoisovalerate dehydrogenase E1 component subunit alpha: OH818_04315.
  Links 3-Methyl-1-hydroxybutyl-ThPP + Enzyme N6-(lipoyl)lysine and Thiamin diphosphate + [Dihydrolipoyllysine-residue (2-methylpropanoyl)transferase] S-(3-methylbutanoyl)dihydrolipoyllysine. 3-Methyl-1-hydroxybutyl-ThPP + Enzyme N6-(lipoyl)lysine <=> [Dihydrolipoyllysine-residue (2-methylpropanoyl)transferase] S-(3-methylbutanoyl)dihydrolipoyllysine + Thiamin diphosphate (R07602, EC 1.2.4.4). Catalysed by 2-oxoisovalerate dehydrogenase E1 component subunit alpha: OH818_04315.
  Links Thiamin diphosphate + (S)-3-Methyl-2-oxopentanoic acid and 2-Methyl-1-hydroxybutyl-ThPP. (S)-3-Methyl-2-oxopentanoic acid + Thiamin diphosphate <=> 2-Methyl-1-hydroxybutyl-ThPP + CO2 (R07603, EC 1.2.4.4). Catalysed by 2-oxoisovalerate dehydrogenase E1 component subunit alpha: OH818_04315.
  Links 2-Methyl-1-hydroxybutyl-ThPP + Enzyme N6-(lipoyl)lysine and Thiamin diphosphate + [Dihydrolipoyllysine-residue (2-methylpropanoyl)transferase] S-(2-methylbutanoyl)dihydrolipoyllysine. 2-Methyl-1-hydroxybutyl-ThPP + Enzyme N6-(lipoyl)lysine <=> [Dihydrolipoyllysine-residue (2-methylpropanoyl)transferase] S-(2-methylbutanoyl)dihydrolipoyllysine + Thiamin diphosphate (R07604, EC 1.2.4.4). Catalysed by 2-oxoisovalerate dehydrogenase E1 component subunit alpha: OH818_04315.

Compounds on the reference map, across all species
CO2; Ammonia; Pyruvate; Acetyl-CoA; 2-Oxoglutarate; Glycine; Thiamin diphosphate; Succinyl-CoA; Tetrahydrofolate; 3-Methyl-2-oxobutanoic acid; 5,10-Methylenetetrahydrofolate; 4-Methyl-2-oxopentanoate; 2-Oxoadipate; Glutaryl-CoA; 2-Methylpropanoyl-CoA; (S)-3-Methyl-2-oxopentanoic acid; [Protein]-S8-aminomethyldihydrolipoyllysine; Octanoyl-CoA; Lipoylprotein; Dihydrolipoate; 3-Methylbutanoyl-CoA; Dihydrolipoylprotein; 2-(alpha-Hydroxyethyl)thiamine diphosphate; 3-Carboxy-1-hydroxypropyl-ThPP; Octanoyl-[acp]; [Dihydrolipoyllysine-residue succinyltransferase] S-glutaryldihydrolipoyllysine; Octanoic acid; Enzyme N6-(lipoyl)lysine; Enzyme N6-(dihydrolipoyl)lysine; 3-Methyl-1-hydroxybutyl-ThPP; [Dihydrolipoyllysine-residue (2-methylpropanoyl)transferase] S-(3-methylbutanoyl)dihydrolipoyllysine; 2-Methyl-1-hydroxypropyl-ThPP; [Dihydrolipoyllysine-residue (2-methylpropanoyl)transferase] S-(2-methylpropanoyl)dihydrolipoyllysine; 2-Methyl-1-hydroxybutyl-ThPP; [Dihydrolipoyllysine-residue (2-methylpropanoyl)transferase] S-(2-methylbutanoyl)dihydrolipoyllysine; (S)-2-Methylbutanoyl-CoA; Lipoyl-AMP; (R)-Lipoate; [Dihydrolipoyllysine-residue succinyltransferase] S-succinyldihydrolipoyllysine; [Dihydrolipoyllysine-residue acetyltransferase] S-acetyldihydrolipoyllysine; [Glycine cleavage system H]-N6-octanoyl-L-lysine; [Lipoyl-carrier protein E2]-N6-octanoyl-L-lysine; Dihydrolipoyl-AMP; 4-Carboxy-1-hydroxybutyryl-ThPP

Name of this pathway: Lipoic acid metabolism - Jiella pelagia
KEGG pathway jie00785
Class: Metabolism > Metabolism of cofactors and vitamins

Modules complete in this genome
  Lipoic acid biosynthesis, plants and bacteria, octanoyl-ACP => dihydrolipoyl-E2/H (M00881)

Related pathways
  Citrate cycle (TCA cycle); Fatty acid biosynthesis; Glycine, serine and threonine metabolism; Valine, leucine and isoleucine degradation; Lysine degradation; Pyruvate metabolism
